# Ribosome biogenesis in eukaryotes - Cucurbita maxima (winter squash)
KEGG pathway cmax03008
Organism: Cucurbita maxima (winter squash) (Eukaryotes > Plants > Eudicots > Cucumber family)
Projected from a reference pathway through KEGG orthologs, so not all of it need apply to this organism.
Class: Genetic Information Processing > Translation

[Genes]
111471806: casein kinase II subunit beta-1-like isoform X1 [K03115]
111498862: putative casein kinase II subunit beta-4 isoform X1 [K03115]
111491059: casein kinase II subunit beta-1 isoform X1 [K03115]
111494266: putative casein kinase II subunit beta-4 isoform X1 [K03115]
111496879: casein kinase II subunit alpha-2-like [K03097; EC 2.7.11.1]
111478026: casein kinase II subunit alpha-like [K03097; EC 2.7.11.1]
111495905: casein kinase II subunit alpha-2-like [K03097; EC 2.7.11.1]
111477830: casein kinase II subunit alpha-2 isoform X1 [K03097; EC 2.7.11.1]
111496752: casein kinase II subunit alpha-4, chloroplastic [K03097; EC 2.7.11.1]
111478411: nucleolar protein 6 isoform X1 [K14544]
111487444: uncharacterized protein LOC111487444 isoform X1 [K14545]
111494605: WD repeat-containing protein 43 [K14546]
111494431: WD repeat-containing protein 43 [K14546]
111477183: U3 small nucleolar RNA-associated protein 4 homolog isoform X1 [K14548]
111481305: U3 small nucleolar RNA-associated protein 4-like isoform X1 [K14548]
111488255: protein SLOW WALKER 1 [K14549]
111476556: uncharacterized protein At3g06530 [K14550]
111484993: WD repeat-containing protein 75 [K14552]
111490998: U3 small nucleolar RNA-associated protein 18 homolog [K14553]
111466993: U3 small nucleolar RNA-associated protein 18 homolog [K14553]
111491730: U3 small nucleolar RNA-associated protein 21 homolog [K14554]
111484196: transducin beta-like protein 3 [K14555]
111478774: WD repeat-containing protein 3-like [K14556]
111471279: WD repeat-containing protein 3-like isoform X1 [K14556]
111496770: U3 small nucleolar RNA-associated protein 6 homolog [K14557]
111493437: periodic tryptophan protein 2 isoform X1 [K14558]
111484994: U3 small nucleolar ribonucleoprotein protein MPP10 [K14559]
111480011: U3 small nucleolar ribonucleoprotein protein IMP3 [K14560]
111489687: U3 small nucleolar ribonucleoprotein protein IMP4 [K14561]
111483086: probable mediator of RNA polymerase II transcription subunit 36b [K14563; EC 2.1.1.-]
111467690: probable mediator of RNA polymerase II transcription subunit 36b [K14563; EC 2.1.1.-]
111484950: nucleolar protein 56-like [K14564]
111486447: nucleolar protein 56-like [K14564]
111493679: probable nucleolar protein 5-2 [K14565]
111465488: probable nucleolar protein 5-2 [K14565]
111485307: NHP2-like protein 1 [K12845]
111495275: NHP2-like protein 1 [K12845]
111493643: NHP2-like protein 1 [K12845]
111465723: NHP2-like protein 1 [K12845]
111481852: H/ACA ribonucleoprotein complex subunit 4-like [K11131; EC 5.4.99.-]
111470135: H/ACA ribonucleoprotein complex subunit 4-like [K11131; EC 5.4.99.-]
111490234: H/ACA ribonucleoprotein complex subunit 2-like protein [K11129]
111495237: H/ACA ribonucleoprotein complex subunit 2-like protein [K11129]
111466108: putative H/ACA ribonucleoprotein complex subunit 1-like protein 1 [K11128]
111478321: putative H/ACA ribonucleoprotein complex subunit 1-like protein 1 [K11128]
111467025: H/ACA ribonucleoprotein complex subunit 3-like protein [K11130]
111491467: H/ACA ribonucleoprotein complex subunit 3-like protein [K11130]
111482358: rRNA-processing protein FCF1 homolog [K14566]
111497755: U3 small nucleolar RNA-associated protein 14 homolog A [K14567]
111482341: ribosomal RNA small subunit methyltransferase nep-1 [K14568; EC 2.1.1.260]
111471388: ribosome biogenesis protein bms1-like [K14569]
111471410: ribosome biogenesis protein bms1-like [K14569]
111497023: RNA cytidine acetyltransferase 1-like [K14521; EC 2.3.1.-]
111496243: probable RNA 3'-terminal phosphate cyclase-like protein [K11108]
111483394: ribonucleases P/MRP protein subunit POP1 [K01164; EC 3.1.26.5]
111482383: uncharacterized protein LOC111482383 [K03538; EC 3.1.26.5]
111471425: probable ribonuclease P/MRP protein subunit POP5 [K03537; EC 3.1.26.5]
111484461: uncharacterized protein LOC111484461 [K03539; EC 3.1.26.5]
111499856: uncharacterized protein LOC111499856 isoform X1 [K03539; EC 3.1.26.5]
111480556: small RNA degrading nuclease 5-like [K14570; EC 3.1.-.-]
111497193: small RNA degrading nuclease 1-like isoform X1 [K14570; EC 3.1.-.-]
111477856: small RNA degrading nuclease 3-like [K14570; EC 3.1.-.-]
111473789: small RNA degrading nuclease 5-like [K14570; EC 3.1.-.-]
111491575: oligoribonuclease [K13288; EC 3.1.-.-]
111471845: 5'-3' exoribonuclease 3 [K12619; EC 3.1.13.-]
111496103: nucleolar GTP-binding protein 1-like [K06943]
111479702: nucleolar GTP-binding protein 1 isoform X1 [K06943]
111491889: nucleolar GTP-binding protein 1-like [K06943]
111489529: nuclear/nucleolar GTPase 2 [K14537]
111488448: LOW QUALITY PROTEIN: guanine nucleotide-binding protein-like NSN1 [K14538]
111497625: guanine nucleotide-binding protein-like NSN1 [K14538]
111465932: cell division control protein 48 homolog C-like [K14571]
111467161: cell division control protein 48 homolog C-like [K14571]
111488513: midasin [K14572]
111474290: RNA-binding protein 28 isoform X1 [K14573]
111469120: RNA-binding protein NOB1-like [K11883]
111490817: RNA-binding protein NOB1-like isoform X1 [K11883]
111485271: GTP-binding nuclear protein Ran-3 [K07936]
111491953: GTP-binding nuclear protein Ran-3-like [K07936]
111485272: GTP-binding nuclear protein Ran-3 [K07936]
111485273: GTP-binding nuclear protein Ran-3-like [K07936]
111496316: GTP-binding nuclear protein Ran-3-like [K07936]
111482592: protein EXPORTIN 1A-like [K14290]
111466054: protein EXPORTIN 1A [K14290]
111478443: 60S ribosomal export protein NMD3-like [K07562]
111465396: 60S ribosomal export protein NMD3-like [K07562]
111472384: eukaryotic translation initiation factor 6-2 [K03264]
111499780: eukaryotic translation initiation factor 6-2-like [K03264]
111474460: ribosome maturation protein SBDS [K14574]
111466269: elongation factor-like GTPase 1 [K14536; EC 3.6.5.-]
111498863: GTPase LSG1-2 [K14539; EC 3.6.1.-]
111499909: adenylate kinase isoenzyme 6 homolog [K18532; EC 2.7.4.3]
111483633: adenylate kinase isoenzyme 6 homolog isoform X1 [K18532; EC 2.7.4.3]
111490077: serine/threonine-protein kinase RIO1-like isoform X1 [K07178; EC 2.7.11.1]
111500302: serine/threonine-protein kinase rio2 isoform X1 [K07179; EC 2.7.11.1]
111475001: Eukaryotic 18S ribosomal RNA [K01979]
111475092: Eukaryotic 18S ribosomal RNA [K01979]
111472655: Eukaryotic 18S ribosomal RNA [K01979]
111475496: Eukaryotic 18S ribosomal RNA [K01979]
111474638: Eukaryotic 28S ribosomal RNA [K01982]
111475125: Eukaryotic 28S ribosomal RNA [K01982]
111471776: Eukaryotic 28S ribosomal RNA [K01982]
111473719: Eukaryotic 28S ribosomal RNA [K01982]
111471775: Eukaryotic 28S ribosomal RNA [K01982]
111474338: 5S ribosomal RNA [K01981]
111473151: Plant small nucleolar RNA U3 [K14483]
111466282: Plant small nucleolar RNA U3 [K14483]
111473305: Plant small nucleolar RNA U3 [K14483]
